# mitochondrial electron transport / ATP synthesis > NADH-DH

Organism: Physcomitrium patens
Source: MapMan bin assignment (MapMan 3, cosmoss V1.6)

mitochondrial electron transport / ATP synthesis > NADH-DH > type II > internal matrix (2):
Pp1s28_387V6.1, Pp1s120_70V6.1

mitochondrial electron transport / ATP synthesis > NADH-DH > type II > external (5):
Pp1s120_70V6.1, Pp1s28_387V6.1, Pp1s36_207V6.1, Pp1s65_201V6.1, Pp1s82_154V6.1

mitochondrial electron transport / ATP synthesis > NADH-DH > type II > mitochondrial (1):
Pp1s101_241V6.1

Identifier: 9.2
Parent bin: mitochondrial electron transport / ATP synthesis
Child terms with annotated genes: mitochondrial electron transport / ATP synthesis > NADH-DH > type II > internal matrix (2); mitochondrial electron transport / ATP synthesis > NADH-DH > type II > external (5); mitochondrial electron transport / ATP synthesis > NADH-DH > type II > mitochondrial (1)
